Target: Cyp39a1
Organism: Mus musculus (translated from human by orthology)
Evidence: text mining, prediction, high-throughput screens or automatic expansion of pathway diagrams; not curated as such by hand
Identifier: Q9JKJ9
Protein name: 24-hydroxycholesterol 7-alpha-hydroxylase

Text-mined or predicted regulation:
Transcription factors without a cited paper, each regulates transcription of Cyp39a1: Bach2 [ReMap, DoRothEA confidence D]; Ctcf, Egr1, Fos, Tfap2c [PAZAR, DoRothEA confidence D]; Foxa1 [HOCOMOCO, PAZAR, DoRothEA confidence C]